Thiamine diphosphate biosynthesis in Meiothermus ruber DSM 1279

Class: Cofactor biosynthesis. Proteins placed by automatic annotation (unreviewed entries).

Sub-pathway: thiamine phosphate from 4-amino-2-methyl-5-diphosphomethylpyrimidine and 4-methyl-5-(2-phosphoethyl)-thiazole
Step 1 of 1: thiamine phosphate synthase (EC 2.5.1.3). Genes: thiE (Mrub_2041, D3PTL3)
  2-(2-carboxy-4-methylthiazol-5-yl)ethyl phosphate + 4-amino-2-methyl-5-(diphosphooxymethyl)pyrimidine + 2 H(+) = thiamine phosphate + CO2 + diphosphate [RHEA:47848]
  4-methyl-5-(2-phosphooxyethyl)-thiazole + 4-amino-2-methyl-5-(diphosphooxymethyl)pyrimidine + H(+) = thiamine phosphate + diphosphate [RHEA:22328]
  2-[(2R,5Z)-2-carboxy-4-methylthiazol-5(2H)-ylidene]ethyl phosphate + 4-amino-2-methyl-5-(diphosphooxymethyl)pyrimidine + 2 H(+) = thiamine phosphate + CO2 + diphosphate [RHEA:47844]

Not placed at a step:
Member: phosphomethylpyrimidine synthase (EC 4.1.99.17). Genes: thiC (Mrub_2045, D3PTL7)
  5-amino-1-(5-phospho-beta-D-ribosyl)imidazole + S-adenosyl-L-methionine = 4-amino-2-methyl-5-(phosphooxymethyl)pyrimidine + CO + 5'-deoxyadenosine + formate + L-methionine + 3 H(+) [RHEA:24840]
Member: thiazole synthase (EC 2.8.1.10). Genes: thiG (Mrub_2043, A0A806CYW8)
  [ThiS sulfur-carrier protein]-C-terminal-Gly-aminoethanethioate + 2-iminoacetate + 1-deoxy-D-xylulose 5-phosphate = [ThiS sulfur-carrier protein]-C-terminal Gly-Gly + 2-[(2R,5Z)-2-carboxy-4-methylthiazol-5(2H)-ylidene]ethyl phosphate + 2 H2O + H(+) [RHEA:26297]
